A KEGG organism pathway
Organism: Mycobacterium pseudoshottsii (Prokaryotes > Bacteria > Actinomycetota > Mycobacterium)
Genes are placed on KEGG's reference pathway by orthology. The organism may not use every step.

Genes
  xthA (MPSD_08610): exodeoxyribonuclease III [K01142; EC 3.1.11.2]
  end (MPSD_11360): deoxyribonuclease IV [K01151; EC 3.1.21.2]
  tagA (MPSD_16290): DNA-3-methyladenine glycosylase I [K01246; EC 3.2.2.20]
  ligA (MPSD_41450): DNA ligase (NAD+) [K01972; EC 6.5.1.2]
  polA (MPSD_24720): DNA polymerase I [K02335; EC 2.7.7.7]
  mutY (MPSD_52910): A/G-specific adenine glycosylase [K03575; EC 3.2.2.31]
  ung (MPSD_41010): uracil-DNA glycosylase [K03648; EC 3.2.2.27]
  MPSD_25370: DNA-3-methyladenine glycosylase [K03652; EC 3.2.2.21]
  nei2 (MPSD_14140): endonuclease VIII [K05522; EC 3.2.2.-, 4.2.99.18]
  nei1 (MPSD_38690): endonuclease VIII [K05522; EC 3.2.2.-, 4.2.99.18]
  fpg1 (MPSD_40490): formamidopyrimidine-DNA glycosylase [K10563; EC 3.2.2.23, 4.2.99.18]
  MPSD_47130: formamidopyrimidine-DNA glycosylase [K10563; EC 3.2.2.23, 4.2.99.18]
  nth (MPSD_03100): endonuclease III [K10773; EC 3.2.2.-, 4.2.99.18]
  alkA (MPSD_17950): AraC family transcriptional regulator, regulatory protein of adaptative response / DNA-3-methyladenine glycosylase II [K13529; EC 3.2.2.21]

This pathway is Base excision repair - Mycobacterium pseudoshottsii.
KEGG pathway mpse03410
Class: Genetic Information Processing > Replication and repair
